Pathway: Collecting duct acid secretion - Cervus canadensis (wapiti)
KEGG pathway ccad04966
Organism: Cervus canadensis (wapiti) (Eukaryotes > Animals > Mammals > Artiodactyla)
Genes are placed on KEGG's reference pathway by orthology. The organism may not use every step.
Class: Organismal Systems > Excretory system

One of the important roles of the collecting duct segment of the kidney nephron is acid secretion. As daily food intake loads acid into the body, urinary acid excretion is essential, and urine pH can drop as low as 4.5. The alpha-intercalated cell of collecting duct is the main responsible for hydrogen secretion into the urine. The carbon dioxide, which is generated in the cells and enters from the blood, is changed to carbonic acid. This carbonic acid is divided into hydrogen ion and bicarbonate ion. Intracellular CA II catalyses the formation of these ions. The hydrogen ion is secreted into the lumen by the luminal H(+)-ATPase. The bicarbonate ion is transported to the blood side by the anion exchanger type 1. Hydrogen ion in the lumen is trapped by urinary buffers. These include ammonium and phosphate.

## Genes
  ATP4A (122421382): potassium-transporting ATPase alpha chain 1 [K01542; EC 7.2.2.19]
  ATP4B (122447558): potassium-transporting ATPase subunit beta isoform X1 [K01543; EC 7.2.2.19]
  ATP6V1A (122445555): V-type proton ATPase catalytic subunit A [K02145; EC 7.1.2.2]
  ATP6V0D1 (122420473): V-type proton ATPase subunit d 1 [K02146]
  ATP6V0D2 (122451264): V-type proton ATPase subunit d 2 isoform X1 [K02146]
  ATP6V1B2 (122431847): V-type proton ATPase subunit B, brain isoform [K02147]
  ATP6V1B1 (122441527): V-type proton ATPase subunit B, kidney isoform [K02147]
  ATP6V1C2 (122442070): V-type proton ATPase subunit C 2 isoform X1 [K02148]
  ATP6V1C1 (122451092): V-type proton ATPase subunit C 1 [K02148]
  ATP6V1D (122443775): V-type proton ATPase subunit D [K02149]
  122446188: V-type proton ATPase subunit D-like [K02149]
  122450380: V-type proton ATPase subunit D-like [K02149]
  122452510: V-type proton ATPase subunit D-like [K02149]
  ATP6V1E1 (122423035): V-type proton ATPase subunit E 1 [K02150]
  122427754: LOW QUALITY PROTEIN: V-type proton ATPase subunit E 1-like [K02150]
  ATP6V1E2 (122441639): V-type proton ATPase subunit E 2 isoform X1 [K02150]
  122453727: V-type proton ATPase subunit E 1-like [K02150]
  ATP6V1F (122438622): V-type proton ATPase subunit F [K02151]
  122423111: V-type proton ATPase subunit G 1-like [K02152]
  122428355: V-type proton ATPase subunit G 1 [K02152]
  ATP6V1G2 (122429765): V-type proton ATPase subunit G 2 isoform X1 [K02152]
  ATP6V1G1 (122431701): V-type proton ATPase subunit G 1 [K02152]
  ATP6V1G3 (122452259): V-type proton ATPase subunit G 3 [K02152]
  ATP6V0E2 (122438846): V-type proton ATPase subunit e 2 [K02153]
  122438902: V-type proton ATPase subunit e 1-like [K02153]
  ATP6V0E1 (122454287): V-type proton ATPase subunit e 1 [K02153]
  ATP6V0A2 (122424477): V-type proton ATPase 116 kDa subunit a2 isoform X1 [K02154]
  TCIRG1 (122431007): V-type proton ATPase 116 kDa subunit a3 isoform X1 [K02154]
  ATP6V0A4 (122438699): V-type proton ATPase 116 kDa subunit A [K02154]
  ATP6V0A1 (122441547): V-type proton ATPase 116 kDa subunit a1 isoform X1 [K02154]
  ATP6V0C (122432969): V-type proton ATPase 16 kDa proteolipid subunit [K02155]
  SLC4A1 (122440577): band 3 anion transport protein isoform X1 [K06573]
  SLC12A7 (122454329): solute carrier family 12 (potassium/chloride transporter), member 7 [K13627]
  CA2 (122450824): carbonic anhydrase 2 [K18245; EC 4.2.1.1]
